# Caprolactam degradation - Fibrella sp. ES10-3-2-2
KEGG pathway fib00930
Organism: Fibrella sp. ES10-3-2-2 (Prokaryotes > Bacteria > Bacteroidota > Fibrella)
Genes are placed on KEGG's reference pathway by orthology. The organism may not use every step.
Class: Metabolism > Xenobiotics biodegradation and metabolism

## Reactions
* epsilon-Caprolactone => 6-Hydroxyhexanoic acid. epsilon-Caprolactone + H2O <=> 6-Hydroxyhexanoic acid (R03751, EC 3.1.1.17). Catalysed by gluconolactonase: A6C57_17815, A6C57_25615.
* 5-Carboxy-2-pentenoyl-CoA => (3S)-3-Hydroxyadipyl-CoA. 5-Carboxy-2-pentenoyl-CoA + H2O <=> (3S)-3-Hydroxyadipyl-CoA (R06942, EC 4.2.1.17). Catalysed by 3-hydroxyacyl-CoA dehydrogenase / enoyl-CoA hydratase / 3-hydroxybutyryl-CoA epimerase: A6C57_06340.
* (3S)-3-Hydroxyadipyl-CoA => 3-Oxoadipyl-CoA. (3S)-3-Hydroxyadipyl-CoA + NAD+ <=> 3-Oxoadipyl-CoA + NADH + H+ (R06941, EC 1.1.1.35). Catalysed by 3-hydroxyacyl-CoA dehydrogenase / enoyl-CoA hydratase / 3-hydroxybutyryl-CoA epimerase: A6C57_06340.
